Vitamin E biosynthesis

Organism: Eragrostis curvula
Source: Plant Reactome R-ECU-1119287; GO: vitamin E biosynthetic process (GO:0010189)

Inferred computationally, by protein orthology, from the curated rice pathway; names of forms and residue numbers follow that pathway's proteins.

Parent pathway: Cofactor biosyntheses

Steps, following the curated links (steps without a link are placed after those that make their inputs):

Step 1. Conversion of HPP to HGTA
Inputs: HPP + O2
Outputs: CO2 + HGTA
Compartment: cytosol
Catalyst: EJB05_24493, 4-hydroxyphenylpyruvate dioxygenase activity (EC 1.13.11.27)
Where:
  HPP = 3-(4-hydroxyphenyl)pyruvate
  HGTA = homogentisate
Follows, from another pathway: Tyrosine aminotransferase (in tyrosine degradation I)
Next: step 2
Leads on, in another pathway, to: Homogentisate 1,2-dioxygenase (in tyrosine degradation I)

Step 2. Conversion of HGTA to MPBQ
Inputs: HGTA [chloroplast stroma] + phytyl-PP [chloroplast stroma]
Outputs: 2-methyl-6-phytyl-1,4-benzoquinone [chloroplast stroma] + CO2 [chloroplast] + PPi [chloroplast]
Catalyst: EJB05_41801 [chloroplast inner membrane], homogentisate phytyltransferase activity (EC 2.5.1.115)
Where:
  phytyl-PP = (E)-3,7,11,15-tetramethylhexadec-2-en-1-yl diphosphate
  2-methyl-6-phytyl-1,4-benzoquinone = (R,R)-2-methyl-6-phytylhydroquinone
Next: step 3

Step 3. Conversion of MPBQ to DMPBQ
Inputs: 2-methyl-6-phytyl-1,4-benzoquinone + AdoMet
Outputs: 2,3-dimethyl-6-phytyl-1,4-benzoquinone + AdoHcy
Compartment: chloroplast stroma
Catalyst: EJB05_15398 [chloroplast inner membrane], methyltransferase activity (EC 2.1.1)
Where:
  AdoMet = S-adenosyl-L-methionine zwitterion
  2,3-dimethyl-6-phytyl-1,4-benzoquinone = (R,R)-2,3-dimethyl-6-phytylhydroquinone
  AdoHcy = S-adenosyl-L-homocysteine zwitterion

Step 4. Conversion of gamma-tocopherol to alpha-tocopherol
Inputs: AdoMet + gamma-tocopherol
Outputs: AdoHcy + alpha-tocopherol
Compartment: chloroplast stroma
Where:
  alpha-tocopherol = (R,R,R)-alpha-tocopherol

Step 5. Conversion of delta-tocopherol to beta-tocopherol
Inputs: delta-tocopherol + AdoMet
Outputs: beta-tocopherol + AdoHcy
Compartment: chloroplast stroma
Catalyst: EJB05_19651, tocopherol C-methyltransferase activity (EC 2.1.1.95)

Members (4): EJB05_15398, EJB05_19651, EJB05_24493, EJB05_41801